Sphingolipid metabolism - Actinomadura graeca
KEGG pathway agra00600
Organism: Actinomadura graeca (Prokaryotes > Bacteria > Actinomycetota > Actinomadura)
Projected from a reference pathway through KEGG orthologs, so not all of it need apply to this organism.
Only part of this genome's gene assignments is listed here.
Class: Metabolism > Lipid metabolism

## Reactions
* Digalactosylceramide => Galactosylceramide. Digalactosylceramide + H2O <=> Galactosylceramide + D-Galactose (R04019, EC 3.2.1.22). Catalysed by alpha-galactosidase: AGRA3207_001519.
* Lactosylceramide => Glucosylceramide. Lactosylceramide + H2O <=> Glucosylceramide + D-Galactose (R03355, EC 3.2.1.23). Catalysed by beta-galactosidase: AGRA3207_001357.
* Gangliotriaosylceramide-II3 sulfate => Lactosylceramide sulfate. Gangliotriaosylceramide-II3 sulfate + H2O <=> Lactosylceramide sulfate + N-Acetyl-D-galactosamine (R12963, EC 3.2.1.52). Catalysed by hexosaminidase: AGRA3207_007822.
* Globoside => alpha-D-Galactosyl-(1->4)-beta-D-galactosyl-(1->4)-beta-D-glucosyl-(1<->1)-ceramide. alpha-D-Galactosyl-(1->4)-beta-D-galactosyl-(1->4)-beta-D-glucosyl-(1<->1)-ceramide + N-Acetyl-D-galactosamine <=> Globoside + H2O (R04184, EC 3.2.1.52). Catalysed by hexosaminidase: AGRA3207_007822.
* alpha-D-Galactosyl-(1->4)-beta-D-galactosyl-(1->4)-beta-D-glucosyl-(1<->1)-ceramide => Lactosylceramide. alpha-D-Galactosyl-(1->4)-beta-D-galactosyl-(1->4)-beta-D-glucosyl-(1<->1)-ceramide + H2O <=> D-Galactose + Lactosylceramide (R03618, EC 3.2.1.22). Catalysed by alpha-galactosidase: AGRA3207_001519.
* N-Acetyl-D-galactosaminyl-(N-acetylneuraminyl)-D-galactosyl-D-glucosylceramide => GM3. N-Acetyl-D-galactosaminyl-(N-acetylneuraminyl)-D-galactosyl-D-glucosylceramide + H2O <=> GM3 + N-Acetyl-D-galactosamine (R04586, EC 3.2.1.52). Catalysed by hexosaminidase: AGRA3207_007822.
* GA2 => Lactosylceramide. GA2 + H2O <=> Lactosylceramide + N-Acetyl-D-galactosamine (R03492, EC 3.2.1.52). Catalysed by hexosaminidase: AGRA3207_007822.
